KBase model GCF_000968135.1: Oxidative Phosphorylation
Organism: Magnetospira sp. QH-2
16 reactions and 29 genes.
The model file names no subsystems; reactions are grouped by the subsystem or pathway that their identifiers have in BiGG, VMH, KEGG or MetaCyc, so a group may be only a fragment of its pathway.

reaction | equation | compartment | EC | gene rule | PMID
rxn10118_c0: hydrogenase (ubiquinone-8: 2 protons) | 2 H+ [cytosol] + H2 [cytosol] + Ubiquinone-8 [cytosol] -> 2 H+ [extracellular space] + Ubiquinol-8 [cytosol] | several | 1.18.99.1 | (MGMAQ_RS01275 and MGMAQ_RS01290) or MGMAQ_RS11695 | -
rxn10126_c0: succinate dehyrdogenase | FADH2 + Ubiquinone-8 -> FAD + H+ + Ubiquinol-8 | cytosol | - | (MGMAQ_RS15275 and MGMAQ_RS15270 and MGMAQ_RS16135 and MGMAQ_RS16140) or MGMAQ_RS15260 or MGMAQ_RS15265 | -
rxn10125_c0: NAD(P) transhydrogenase | NADH [cytosol] + NADP [cytosol] + 2 H+ [extracellular space] <-> NAD [cytosol] + NADPH [cytosol] + 2 H+ [cytosol] | several | 1.6.1.1 | MGMAQ_RS07570 and MGMAQ_RS07575 and MGMAQ_RS07580 | -
rxn10128_c0: Trimethylamine N-oxide reductase (demethylmenaquinol 8) | H+ [cytosol] + (CH3)3NO [cytosol] + 2-Demethylmenaquinol 8 [extracellular space] <-> H2O [cytosol] + (CH3)3N [cytosol] + 2-Demethylmenaquinone 8 [extracellular space] | several | - | MGMAQ_RS06345 and MGMAQ_RS08860 | -
rxn09313_c0: Trimethylamine N-oxide reductase (menaquinol 8) | H+ + (CH3)3NO + Menaquinol 8 <-> H2O + (CH3)3N + Menaquinone 8 | cytosol | - | MGMAQ_RS08825 and MGMAQ_RS08815 and MGMAQ_RS08820 | -
rxn09315_c0: Trimethylamine N-oxide reductase (demethylmenaquinol 8) | H+ + (CH3)3NO + 2-Demethylmenaquinol 8 <-> H2O + (CH3)3N + 2-Demethylmenaquinone 8 | cytosol | - | MGMAQ_RS08825 and MGMAQ_RS08815 and MGMAQ_RS08820 | -
rxn10127_c0: Trimethylamine N-oxide reductase (menaquinol 8) | H+ [cytosol] + (CH3)3NO [cytosol] + Menaquinol 8 [extracellular space] <-> H2O [cytosol] + (CH3)3N [cytosol] + Menaquinone 8 [extracellular space] | several | - | MGMAQ_RS06345 and MGMAQ_RS08860 | -
rxn08976_c0: quinone reductase | NADH + H+ + 2-Demethylmenaquinone 8 -> NAD + 2-Demethylmenaquinol 8 | cytosol | 1.6.5.2, 1.6.5.3 | MGMAQ_RS06235 and MGMAQ_RS08915 | -
rxn08356_c0: Dimethyl sulfoxide reductase (Demethylmenaquinol 8) | DMSO + 2-Demethylmenaquinol 8 <-> H2O + Methyl sulfide + 2-Demethylmenaquinone 8 | cytosol | - | MGMAQ_RS08825 and MGMAQ_RS08815 and MGMAQ_RS08820 | -
rxn08354_c0: Dimethyl sulfoxide reductase (Menaquinol 8) | DMSO + Menaquinol 8 <-> H2O + Methyl sulfide + Menaquinone 8 | cytosol | - | MGMAQ_RS08825 and MGMAQ_RS08815 and MGMAQ_RS08820 | -
rxn08971_c0: NADH dehydrogenase (menaquinone-8 & 0 protons) | NADH + H+ + Menaquinone 8 -> NAD + Menaquinol 8 | cytosol | 1.6.5.3 | MGMAQ_RS06235 and MGMAQ_RS08915 | -
rxn10121_c0: Nitrate reductase (Menaquinol-8) | 2 H+ [cytosol] + Nitrate [cytosol] + Menaquinol 8 [cytosol] <-> H2O [cytosol] + 2 H+ [extracellular space] + Nitrite [cytosol] + Menaquinone 8 [cytosol] | several | - | MGMAQ_RS05675 | -
rxn10119_c0: Hydrogenase (menaquinone8: 2 protons) | 2 H+ [cytosol] + H2 [cytosol] + Menaquinone 8 [cytosol] -> 2 H+ [extracellular space] + Menaquinol 8 [cytosol] | several | 1.18.99.1 | MGMAQ_RS01275 and MGMAQ_RS01290 | -
rxn10806_c0: cytochrome oxidase bd (menaquinol-8: 2 protons) | 0.5 O2 [cytosol] + 2 H+ [cytosol] + Menaquinol 8 [cytosol] -> H2O [cytosol] + 2 H+ [extracellular space] + Menaquinone 8 [cytosol] | several | - | MGMAQ_RS03280 or MGMAQ_RS03285 or MGMAQ_RS15260 | -
rxn10117_c0: Hydrogenase (Demethylmenaquinone-8: 2 protons) | 2 H+ [cytosol] + H2 [cytosol] + 2-Demethylmenaquinone 8 [cytosol] -> 2 H+ [extracellular space] + 2-Demethylmenaquinol 8 [cytosol] | several | 1.18.99.1 | MGMAQ_RS01275 and MGMAQ_RS01290 | -
rxn10120_c0: Nitrate reductase (Ubiquinol-8) | 2 H+ [cytosol] + Nitrate [cytosol] + Ubiquinol-8 [cytosol] -> H2O [cytosol] + 2 H+ [extracellular space] + Nitrite [cytosol] + Ubiquinone-8 [cytosol] | several | 1.7.99.4 | MGMAQ_RS05675 or (MGMAQ_RS05680 and MGMAQ_RS05800 and MGMAQ_RS15575 and MGMAQ_RS05795 and MGMAQ_RS15120 and MGMAQ_RS05695 and MGMAQ_RS05685) | -